Peptidoglycan biosynthesis - Flavobacteriaceae bacterium AU392
KEGG pathway fbq00550
Organism: Flavobacteriaceae bacterium AU392 (Prokaryotes > Bacteria > Bacteroidota > unclassified Flavobacteriaceae)
Projected from a reference pathway through KEGG orthologs, so not all of it need apply to this organism.
Class: Metabolism > Glycan biosynthesis and metabolism

Peptidoglycan is a macromolecule made of long aminosugar strands cross-linked by short peptides. It forms the cell wall in bacteria surrounding the cytoplasmic membrane. The glycan strands are typically comprised of repeating N-acetylglucosamine (GlcNAc) and N-acetylmuramic acid (MurNAc) disaccharides. Each MurNAc is linked to a peptide of three to five amino acid residues. Disaccharide subunits are first assembled on the cytoplasmic side of the bacterial membrane on a polyisoprenoid anchor (lipid I and II). Polymerization of disaccharide subunits by transglycosylases and cross-linking of glycan strands by transpeptidases occur on the other side of the membrane. Bacterial cell wall biosynthesis inhibitors form a major class of antibiotics.

## Reactions
UDP-N-acetyl-alpha-D-glucosamine => UDP-N-acetyl-3-(1-carboxyvinyl)-D-glucosamine. Phosphoenolpyruvate + UDP-N-acetyl-alpha-D-glucosamine <=> UDP-N-acetyl-3-(1-carboxyvinyl)-D-glucosamine + Orthophosphate (R00660, EC 2.5.1.7). Catalysed by UDP-N-acetylglucosamine 1-carboxyvinyltransferase: murA (D1817_07545).
UDP-N-acetyl-3-(1-carboxyvinyl)-D-glucosamine => UDP-N-acetylmuramate. UDP-N-acetylmuramate + NAD+ <=> UDP-N-acetyl-3-(1-carboxyvinyl)-D-glucosamine + NADH + H+ (R03191, EC 1.3.1.98). Catalysed by UDP-N-acetylmuramate dehydrogenase: D1817_12480.
UDP-N-acetylmuramate => UDP-N-acetylmuramoyl-L-alanine. ATP + UDP-N-acetylmuramate + L-Alanine <=> ADP + Orthophosphate + UDP-N-acetylmuramoyl-L-alanine (R03193, EC 6.3.2.8). Catalysed by UDP-N-acetylmuramate--alanine ligase: D1817_13725.
UDP-N-acetylmuramoyl-L-alanine => UDP-N-acetylmuramoyl-L-alanyl-D-glutamate. ATP + UDP-N-acetylmuramoyl-L-alanine + D-Glutamate <=> ADP + Orthophosphate + UDP-N-acetylmuramoyl-L-alanyl-D-glutamate (R02783, EC 6.3.2.9). Catalysed by UDP-N-acetylmuramoylalanine--D-glutamate ligase: murD (D1817_13740).
UDP-N-acetylmuramoyl-L-alanyl-gamma-D-glutamyl-L-lysine + D-Alanyl-D-alanine => UDPMurNAc(oyl-L-Ala-D-gamma-Glu-L-Lys-D-Ala-D-Ala). ATP + UDP-N-acetylmuramoyl-L-alanyl-gamma-D-glutamyl-L-lysine + D-Alanyl-D-alanine <=> ADP + Orthophosphate + UDPMurNAc(oyl-L-Ala-D-gamma-Glu-L-Lys-D-Ala-D-Ala) (R04573, EC 6.3.2.10). Catalysed by UDP-N-acetylmuramoyl-tripeptide--D-alanyl-D-alanine ligase: D1817_13970.
UDPMurNAc(oyl-L-Ala-D-gamma-Glu-L-Lys-D-Ala-D-Ala) + di-trans,poly-cis-Undecaprenyl phosphate => MurAc(oyl-L-Ala-D-gamma-Glu-L-Lys-D-Ala-D-Ala)-diphospho-undecaprenol. UDPMurNAc(oyl-L-Ala-D-gamma-Glu-L-Lys-D-Ala-D-Ala) + di-trans,poly-cis-Undecaprenyl phosphate <=> UMP + MurAc(oyl-L-Ala-D-gamma-Glu-L-Lys-D-Ala-D-Ala)-diphospho-undecaprenol (R05629, EC 2.7.8.13). Catalysed by phospho-N-acetylmuramoyl-pentapeptide-transferase: D1817_13745.
MurAc(oyl-L-Ala-D-gamma-Glu-L-Lys-D-Ala-D-Ala)-diphospho-undecaprenol => Undecaprenyl-diphospho-N-acetylmuramoyl-(N-acetylglucosamine)-L-alanyl-gamma-D-glutamyl-L-lysyl-D-alanyl-D-alanine. MurAc(oyl-L-Ala-D-gamma-Glu-L-Lys-D-Ala-D-Ala)-diphospho-undecaprenol + UDP-N-acetyl-alpha-D-glucosamine <=> Undecaprenyl-diphospho-N-acetylmuramoyl-(N-acetylglucosamine)-L-alanyl-gamma-D-glutamyl-L-lysyl-D-alanyl-D-alanine + UDP (R05662, EC 2.4.1.227). Catalysed by UDP-N-acetylglucosamine--N-acetylmuramyl-(pentapeptide) pyrophosphoryl-undecaprenol N-acetylglucosamine transferase: murG (D1817_13730).
UDP-N-acetylmuramoyl-L-alanyl-D-glutamate => UDP-N-acetylmuramoyl-L-alanyl-gamma-D-glutamyl-meso-2,6-diaminopimelate. ATP + UDP-N-acetylmuramoyl-L-alanyl-D-glutamate + meso-2,6-Diaminoheptanedioate <=> ADP + Orthophosphate + UDP-N-acetylmuramoyl-L-alanyl-gamma-D-glutamyl-meso-2,6-diaminopimelate (R02788, EC 6.3.2.13). Catalysed by UDP-N-acetylmuramoyl-L-alanyl-D-glutamate--2,6-diaminopimelate ligase: D1817_13750.
UDP-N-acetylmuramoyl-L-alanyl-gamma-D-glutamyl-meso-2,6-diaminopimelate + D-Alanyl-D-alanine => UDP-N-acetylmuramoyl-L-alanyl-D-glutamyl-6-carboxy-L-lysyl-D-alanyl-D-alanine. ATP + UDP-N-acetylmuramoyl-L-alanyl-gamma-D-glutamyl-meso-2,6-diaminopimelate + D-Alanyl-D-alanine <=> ADP + Orthophosphate + UDP-N-acetylmuramoyl-L-alanyl-D-glutamyl-6-carboxy-L-lysyl-D-alanyl-D-alanine (R04617, EC 6.3.2.10). Catalysed by UDP-N-acetylmuramoyl-tripeptide--D-alanyl-D-alanine ligase: D1817_13970.
UDP-N-acetylmuramoyl-L-alanyl-D-glutamyl-6-carboxy-L-lysyl-D-alanyl-D-alanine + di-trans,poly-cis-Undecaprenyl phosphate => Undecaprenyl-diphospho-N-acetylmuramoyl-L-alanyl-D-glutamyl-meso-2,6-diaminopimeloyl-D-alanyl-D-alanine. UDP-N-acetylmuramoyl-L-alanyl-D-glutamyl-6-carboxy-L-lysyl-D-alanyl-D-alanine + di-trans,poly-cis-Undecaprenyl phosphate <=> UMP + Undecaprenyl-diphospho-N-acetylmuramoyl-L-alanyl-D-glutamyl-meso-2,6-diaminopimeloyl-D-alanyl-D-alanine (R05630, EC 2.7.8.13). Catalysed by phospho-N-acetylmuramoyl-pentapeptide-transferase: D1817_13745.
Undecaprenyl-diphospho-N-acetylmuramoyl-L-alanyl-D-glutamyl-meso-2,6-diaminopimeloyl-D-alanyl-D-alanine => Undecaprenyl-diphospho-N-acetylmuramoyl-(N-acetylglucosamine)-L-alanyl-D-glutamyl-meso-2,6-diaminopimeloyl-D-alanyl-D-alanine. Undecaprenyl-diphospho-N-acetylmuramoyl-L-alanyl-D-glutamyl-meso-2,6-diaminopimeloyl-D-alanyl-D-alanine + UDP-N-acetyl-alpha-D-glucosamine <=> Undecaprenyl-diphospho-N-acetylmuramoyl-(N-acetylglucosamine)-L-alanyl-D-glutamyl-meso-2,6-diaminopimeloyl-D-alanyl-D-alanine + UDP (R05032, EC 2.4.1.227). Catalysed by UDP-N-acetylglucosamine--N-acetylmuramyl-(pentapeptide) pyrophosphoryl-undecaprenol N-acetylglucosamine transferase: murG.
UDP-N-acetyl-3-(1-carboxyvinyl)-D-glucosamine => UDP-N-acetylmuramate. UDP-N-acetylmuramate + NADP+ <=> UDP-N-acetyl-3-(1-carboxyvinyl)-D-glucosamine + NADPH + H+ (R03192, EC 1.3.1.98). Catalysed by UDP-N-acetylmuramate dehydrogenase: D1817_12480.
D-Alanine <=> D-Alanyl-D-alanine. ATP + 2 D-Alanine <=> ADP + Orthophosphate + D-Alanyl-D-alanine (R01150, EC 6.3.2.4). Catalysed by D-alanine-D-alanine ligase: D1817_13505.
trans,trans-Farnesyl diphosphate => di-trans,poly-cis-Undecaprenyl diphosphate. trans,trans-Farnesyl diphosphate + 8 Isopentenyl diphosphate <=> di-trans,poly-cis-Undecaprenyl diphosphate + 8 Diphosphate (R06447, EC 2.5.1.31). Catalysed by undecaprenyl diphosphate synthase: D1817_03435.
di-trans,poly-cis-Undecaprenyl diphosphate => di-trans,poly-cis-Undecaprenyl phosphate. di-trans,poly-cis-Undecaprenyl diphosphate + H2O <=> di-trans,poly-cis-Undecaprenyl phosphate + Orthophosphate (R05627, EC 3.6.1.27). Catalysed by undecaprenyl-diphosphatase: D1817_00390; undecaprenyl-diphosphatase: D1817_13120.

## Other genes on the map
D1817_01170: penicillin-binding protein [K05366; EC 2.4.99.28, 3.4.16.4]
pbpC (D1817_02230): penicillin-binding protein 1C [K05367; EC 2.4.99.28]
D1817_13735: cell division protein FtsW [K03588; EC 2.4.99.28]
D1817_03995: rod shape-determining protein RodA [K05837; EC 2.4.99.28]
mrdA (D1817_04000): penicillin-binding protein 2 [K05515; EC 3.4.16.4]
D1817_13755: PASTA domain-containing protein [K03587; EC 3.4.16.4]
